Triacylglycerol biosynthesis in Mycolicibacterium duvalii

Class: Glycerolipid metabolism. Proteins placed by automatic annotation (unreviewed entries).

Member: diacylglycerol O-acyltransferase (EC 2.3.1.20). Genes: MDUV_04460 (A0A7I7JUP3), MDUV_05960 (A0A7I7JV35), MDUV_10130 (A0A7I7JWI1), MDUV_06540 (A0A7I7JWX0), MDUV_11530 (A0A7I7JWX3), MDUV_08410 (A0A7I7JXR0), MDUV_11240 (A0A7I7JY93), MDUV_20060 (A0A7I7JZ37), MDUV_22620 (A0A7I7K218), MDUV_27740 (A0A7I7K2T2), MDUV_33260 (A0A7I7K2U9), MDUV_35740 (A0A7I7K529), MDUV_40830 (A0A7I7K5A7), MDUV_44780 (A0A7I7K7W8), MDUV_54070 (A0A7I7K967)
  an acyl-CoA + a 1,2-diacyl-sn-glycerol = a triacyl-sn-glycerol + CoA [RHEA:10868]
